Mureine biosynthesis in Neoehrlichia mikurensis

Genome GCF_024299005.1 (Alphaproteobacteria); 9 of 11 orthologous groups present.

- MurA, UDP-N-acetylglucosamine enolpyruvyl transferase (COG0766; EC 2.5.1.7): LUA81_RS01020 (WP_218193816.1, 428 aa)
  phosphoenolpyruvate + UDP-N-acetyl-alpha-D-glucosamine = UDP-N-acetyl-3-O-(1-carboxyvinyl)-alpha-D-glucosamine + phosphate
- MurB, UDP-N-acetylmuramate dehydrogenase (COG0812; 1.3.1.98): LUA81_RS04775 (WP_218194009.1, 292 aa)
  UDP-N-acetyl-alpha-D-muramate + NADP(+) = UDP-N-acetyl-3-O-(1-carboxyvinyl)-alpha-D-glucosamine + NADPH + H(+)
- MurC, UDP-N-acetylmuramate-alanine ligase (COG0773; EC 6.3.2.8): LUA81_RS02520 (WP_218194345.1, 465 aa)
  UDP-N-acetyl-alpha-D-muramate + L-alanine + ATP = UDP-N-acetyl-alpha-D-muramoyl-L-alanine + ADP + phosphate + H(+)
- MurD, UDP-N-acetylmuramoylalanine-D-glutamate ligase (COG0771; EC 6.3.2.9): LUA81_RS02905 (WP_218194288.1, 449 aa)
  UDP-N-acetyl-alpha-D-muramoyl-L-alanine + D-glutamate + ATP = UDP-N-acetyl-alpha-D-muramoyl-L-alanyl-D-glutamate + ADP + phosphate + H(+)
- MurE, UDP-N-acetylmuramyl tripeptide synthase (COG0769; EC 6.3.2.13): LUA81_RS03055 (WP_218194264.1, 465 aa)
  UDP-N-acetyl-alpha-D-muramoyl-L-alanyl-D-glutamate + meso-2,6-diaminopimelate + ATP = UDP-N-acetyl-alpha-D-muramoyl-L-alanyl-gamma-D-glutamyl-meso-2,6-diaminopimelate + ADP + phosphate + H(+)
- MurF, UDP-N-acetylmuramyl pentapeptide synthase (COG0770; EC 6.3.2.10): LUA81_RS00060 (WP_218193979.1, 474 aa)
  UDP-N-acetyl-alpha-D-muramoyl-L-alanyl-gamma-D-glutamyl-L-lysine + D-alanyl-D-alanine + ATP = UDP-N-acetyl-alpha-D-muramoyl-L-alanyl-gamma-D-glutamyl-L-lysyl-D-alanyl-D-alanine + ADP + phosphate + H(+)
- Rfe, UDP-N-acetylmuramyl pentapeptide phosphotransferase/UDP-N-acetylglucosamine-1-phosphate transferase (COG0472; EC 2.7.8.13): LUA81_RS02250 (WP_218194389.1, 338 aa)
  UDP-N-acetyl-alpha-D-muramoyl-L-alanyl-gamma-D-glutamyl-L-lysyl-D-alanyl-D-alanine + di-trans,octa-cis-undecaprenyl phosphate = Mur2Ac(oyl-L-Ala-gamma-D-Glu-L-Lys-D-Ala-D-Ala)-di-trans,octa-cis-undecaprenyl diphosphate + UMP
- MurG, UDP-N-acetylglucosamine:LPS N-acetylglucosamine transferase (COG0707; EC 2.4.1.227): LUA81_RS03695 (WP_254815583.1, 360 aa)
  Mur2Ac(oyl-L-Ala-gamma-D-Glu-L-Lys-D-Ala-D-Ala)-di-trans,octa-cis-undecaprenyl diphosphate + UDP-N-acetyl-alpha-D-glucosamine = beta-D-GlcNAc-(1->4)-Mur2Ac(oyl-L-Ala-gamma-D-Glu-L-Lys-D-Ala-D-Ala)-di-trans,octa-cis-undecaprenyl diphosphate + UDP + H(+)
- DdlA, D-alanine-D-alanine ligase (COG1181; EC 6.3.2.4): LUA81_RS00795 (WP_246575222.1, 329 aa)
  2 D-alanine + ATP = D-alanyl-D-alanine + ADP + phosphate + H(+)
Not found in this genome: MurI (COG0796), Alr (COG0787)
